Organism: Solanum tuberosum
Source: MapMan bin assignment (PLAZA 5.0)

COMPASS trimethylation complex (4):
- LOC102585307 (COMPASS-like H3K4 histone methylase component WDR5A)
- LOC102589999 (COMPASS-like H3K4 histone methylase component WDR5B)
- LOC102592430 (protein TRAUCO)
- LOC102602044 (protein RBL)

Class-I methyltransferase activities (15):
- LOC102577673 (fertilization-independent endosperm protein)
- LOC102581727 (telomere repeat-binding factor 1)
- LOC102588044 (telomere repeat-binding factor 1-like)
- LOC102588139 (uncharacterized LOC102588139)
- LOC102592748 (histone-lysine N-methyltransferase CLF-like)
- LOC102593580 (WD-40 repeat-containing protein MSI1)
- LOC102595508 (uncharacterized PKHD-type hydroxylase At1g22950-like)
- LOC102596664 (uncharacterized protein At1g51745-like)
- LOC102597815 (uncharacterized protein At1g51745)
- LOC102598283 (histone-lysine N-methyltransferase EZA1)
- LOC102600914 (uncharacterized protein At1g51745-like)
- LOC102603045 (uncharacterized protein At1g51745)
- LOC102603987 (VIN3-like protein 2)
- PGSC0003DMG402003328
- PGSC0003DMG402011586

Class-II methyltransferase (7):
LOC102591475, LOC102594965, LOC107057892, PGSC0003DMG400004289, PGSC0003DMG400010972, PGSC0003DMG400022994, PGSC0003DMG402011157

Class-III methyltransferase (4):
PGSC0003DMG400026174, LOC102596516, LOC102591692, PGSC0003DMG400009121

Class-IV methyltransferase (2):
- LOC102584749 (probable Histone-lysine N-methyltransferase ATXR5)
- PGSC0003DMG400018520

Class-V methyltransferase (4):
PGSC0003DMG400017150 PGSC0003DMG400020151 LOC102587141 LOC102586247

AOD group demethylase activities (6):
- LOC102587655 (lysine-specific histone demethylase 1 homolog 2)
- LOC102592101 (protein FLOWERING LOCUS D-like)
- LOC102602563 (protein FLOWERING LOCUS D)
- LOC102604901 (lysine-specific histone demethylase 1 homolog 1)
- PGSC0003DMG402003767
- PGSC0003DMG402023368

JmjC group demethylase activities (16):
- LOC102579305 (lysine-specific demethylase JMJ25)
- LOC102585838 (lysine-specific demethylase JMJ706)
- LOC102591001 (putative lysine-specific demethylase JMJD5)
- LOC102592275 (F-box protein At5g06550)
- LOC102593415 (putative lysine-specific demethylase JMJ16)
- LOC102601383 (lysine-specific demethylase JMJ25)
- LOC102605874 (lysine-specific demethylase REF6)
- PGSC0003DMG400010891
- PGSC0003DMG400013647
- PGSC0003DMG400013832
- PGSC0003DMG400013833
- PGSC0003DMG400018168
- PGSC0003DMG400018506
- PGSC0003DMG400021194
- PGSC0003DMG400029649
- PGSC0003DMG402022350

Reader activities (6):
LOC102600733, LOC102593605, LOC102580710, LOC102579711, PGSC0003DMG402018219, PGSC0003DMG401018219

MapMan bin: Chromatin organisation > post-translational histone modification > histone lysine methylation
Identifier: 12.3.3
Parent bin: Chromatin organisation > post-translational histone modification
Child terms with annotated genes: Chromatin organisation > post-translational histone modification > histone lysine methylation > COMPASS histone trimethylation complex (4); Chromatin organisation > post-translational histone modification > histone lysine methylation > class-I histone methyltransferase activities (15); Chromatin organisation > post-translational histone modification > histone lysine methylation > class-II histone methyltransferase (ASH) (7); Chromatin organisation > post-translational histone modification > histone lysine methylation > class-III histone methyltransferase (Trithorax) (4); Chromatin organisation > post-translational histone modification > histone lysine methylation > class-IV histone methyltransferase (ATXR) (2); Chromatin organisation > post-translational histone modification > histone lysine methylation > class-V histone methyltransferase (Suvar) (4); Chromatin organisation > post-translational histone modification > histone lysine methylation > AOD group histone demethylase activities (6); Chromatin organisation > post-translational histone modification > histone lysine methylation > JmjC group histone demethylase activities (16); Chromatin organisation > post-translational histone modification > histone lysine methylation > histone methylation reader activities (6)
